Afu_draft (panAsp-GEM): Retinol metabolism
Organism: Aspergillus fumigatus
3 reactions and 2 genes.
The model file names no subsystems; reactions are grouped by the subsystem or pathway that their identifiers have in BiGG, VMH, KEGG or MetaCyc, so a group may be only a fragment of its pathway.

1. AGN 100335: monooxygenase, EC 1.14.13.-, 1.14.14.1, 1.14.14.-
   NADPH + oxygen + AGN 100335 → NADP(+) + H2O + all-trans-18-Hydroxyretinoic acid  (cytoplasm)
   Genes: cluster_1090 or cluster_8670

2. AGN 100335: monooxygenase, EC 1.14.13.-, 1.14.14.1
   NADPH + oxygen + AGN 100335 → NADP(+) + H2O + all-trans-5,6-Epoxy-5,6-dihydroretinoic acid  (cytoplasm)
   Genes: cluster_1090

3. AGN 100335: monooxygenase, EC 1.14.13.-, 1.14.14.1, 1.14.14.-
   NADPH + oxygen + AGN 100335 → NADP(+) + H2O + all-trans-4-Hydroxyretinoic acid  (cytoplasm)
   Genes: cluster_1090 or cluster_8670

Genes: cluster_1090, cluster_8670